Organism: Thiopseudomonas alkaliphila B4199, genome GCF_001267175.1 (Gammaproteobacteria); 8 of 9 orthologous groups of one pathway present.

- FolE, GTP cyclohydrolase I (COG0302; EC 3.5.4.16): AKN87_RS10480 (WP_053101069.1, 184 aa)
  GTP + H2O = 7,8-dihydroneopterin 3'-triphosphate + formate + H(+)
- FolE2, GTP cyclohydrolase II (COG1469; EC 3.5.4.16): AKN87_RS09340 (WP_053103259.1, 304 aa)
  GTP + H2O = 7,8-dihydroneopterin 3'-triphosphate + formate + H(+)
- NIF3, GTP cyclohydrolase II (COG0327; EC 3.5.4.16): AKN87_RS03265 (WP_053099604.1, 252 aa)
  GTP + H2O = 7,8-dihydroneopterin 3'-triphosphate + formate + H(+)
- FolB, Dihydroneopterin aldolase (COG1539; EC 4.1.2.25): AKN87_RS10355 (WP_053101043.1, 117 aa)
  7,8-dihydroneopterin = 6-hydroxymethyl-7,8-dihydropterin + glycolaldehyde
- FolK, 7,8-dihydro-6-hydroxymethylpterin-pyrophosphokinase (COG0801; EC 2.7.6.3): AKN87_RS05835 (WP_080995512.1, 174 aa), AKN87_RS10360 (WP_053103369.1, 183 aa)
  6-hydroxymethyl-7,8-dihydropterin + ATP = (7,8-dihydropterin-6-yl)methyl diphosphate + AMP + H(+)
- FolP, Dihydropteroate synthase (COG0294; EC 2.5.1.15): AKN87_RS11585 (WP_231692605.1, 280 aa)
  (7,8-dihydropterin-6-yl)methyl diphosphate + 4-aminobenzoate = 7,8-dihydropteroate + diphosphate
- FolC, Folylpolyglutamate synthase/Dihydrofolate synthase (COG0285; EC 6.3.2.12;EC 6.3.2.17): AKN87_RS12015 (WP_053103581.1, 426 aa)
  7,8-dihydropteroate + L-glutamate + ATP = 7,8-dihydrofolate + ADP + phosphate + H(+); (6S)-5,6,7,8-tetrahydrofolyl-(gamma-L-Glu)(n) + L-glutamate + ATP = (6S)-5,6,7,8-tetrahydrofolyl-(gamma-L-Glu)(n+1) + ADP + phosphate + H(+)
- FolA, Dihydrofolate reductase (COG0262; EC 1.5.1.3): AKN87_RS07635 (WP_053103029.1, 175 aa)
  (6S)-5,6,7,8-tetrahydrofolate + NADP(+) = 7,8-dihydrofolate + NADPH + H(+)
Not found in this genome: PhoA (COG1785)

Pathway or system: Folate biosynthesis.
